NAD(+) biosynthesis in Bhargavaea cecembensis DSE10

Class: Cofactor biosynthesis. Proteins placed by automatic annotation (unreviewed entries).

Sub-pathway: iminoaspartate from L-aspartate (dehydrogenase route)
Step 1 of 1: aspartate dehydrogenase (EC 1.4.1.21). Genes: nadX (C772_02486, M7P4Q5)
  L-aspartate + NAD(+) + H2O = oxaloacetate + NH4(+) + NADH + H(+) [RHEA:11788]
  L-aspartate + NADP(+) + H2O = oxaloacetate + NH4(+) + NADPH + H(+) [RHEA:11784]

Sub-pathway: nicotinate D-ribonucleotide from nicotinate
Step 1 of 1: nicotinate phosphoribosyltransferase (EC 6.3.4.21). Genes: C772_02220 (M7NEQ4)
  5-phospho-alpha-D-ribose 1-diphosphate + nicotinate + ATP + H2O = nicotinate beta-D-ribonucleotide + ADP + phosphate + diphosphate [RHEA:36163]

Sub-pathway: deamido-NAD(+) from nicotinate D-ribonucleotide
Step 1 of 1: nicotinate-nucleotide adenylyltransferase (EC 2.7.7.18). Genes: nadD (C772_02143, M7NF50)
  nicotinate beta-D-ribonucleotide + ATP + H(+) = deamido-NAD(+) + diphosphate [RHEA:22860]

Sub-pathway: NAD(+) from deamido-NAD(+) (ammonia route)
Step 1 of 1: NAD(+) synthase (EC 6.3.1.5). Genes: nadE (C772_02221, M7NAY8)
  deamido-NAD(+) + NH4(+) + ATP = AMP + diphosphate + NAD(+) + H(+) [RHEA:21188]

Sub-pathway: quinolinate from L-kynurenine
Step 2 of 3: kynureninase (EC 3.7.1.3). Genes: kynU (C772_02001, M7NFP6)
  L-kynurenine + H2O = anthranilate + L-alanine + H(+) [RHEA:16813]
  3-hydroxy-L-kynurenine + H2O = 3-hydroxyanthranilate + L-alanine + H(+) [RHEA:25143]
